Organism: Cucumis sativus
Source: MapMan bin assignment (MapMan store resource 536)

Genes assigned to this bin (1):
- csav3_2g015210

MapMan bin: Secondary metabolism > terpenoids > cycloartenol biosynthesis > squalene synthase
Identifier: 9.1.5.1
Parent bin: Secondary metabolism > terpenoids > cycloartenol biosynthesis
